L-proline biosynthesis in Flavonifractor plautii 1_3_50AFAA

Class: Amino-acid biosynthesis. Proteins placed by automatic annotation (unreviewed entries).

Sub-pathway: L-glutamate 5-semialdehyde from L-glutamate
Step 1 of 2: glutamate 5-kinase (EC 2.7.2.11). Genes: proB (HMPREF9460_02015, A0A096CKT9)
  L-glutamate + ATP = L-glutamyl 5-phosphate + ADP [RHEA:14877]
Step 2 of 2: glutamate-5-semialdehyde dehydrogenase (EC 1.2.1.41). Genes: proA (HMPREF9460_02014, A0A096B8S2)
  L-glutamate 5-semialdehyde + phosphate + NADP(+) = L-glutamyl 5-phosphate + NADPH + H(+) [RHEA:19541]
